Organism: Rattus norvegicus (translated from human by orthology)
Evidence: text mining, prediction, high-throughput screens or automatic expansion of pathway diagrams; not curated as such by hand

Text-mined or predicted regulation:
- Transcription factors without a cited paper, each regulates transcription of [this gene product]: Cux1, Hhex, Irf9, Mnt, Nfya, Smad1 [ReMap, DoRothEA confidence D]; E2f4, Egr1, Epas1, Esr1, Ets1, Fos, Foxa1, Foxp1, Gata2, Gata3, Hnf4a, Mitf, Tfap2c [PAZAR, DoRothEA confidence D]; Rad21 [ENCODE-proximal]; Tp53 [PAZAR, ReMap, DoRothEA confidence B]

Target: Hs1bp3
Identifier: D4A6D9